MapMan bin: protein > synthesis > ribosomal protein > eukaryotic > 60S subunit > unknown
Species: Eucalyptus grandis
Database: MapMan bin assignment (MapMan 3, Phytozome 201)
Identifier: 29.2.1.2.2.99
Parent bin: protein > synthesis > ribosomal protein > eukaryotic > 60S subunit

Genes assigned to this bin (4):
EUGRSUZ_F00376, LOC104421287, LOC104425041, LOC104452151
